Mycolic acid biosynthesis - Sulfurospirillum barnesii
KEGG pathway sba00074
Organism: Sulfurospirillum barnesii (Prokaryotes > Bacteria > Campylobacterota > Sulfurospirillum)
Projected from a reference pathway through KEGG orthologs, so not all of it need apply to this organism.
Class: Metabolism > Lipid metabolism

Mycolic acids are alpha-alkyl, beta-hydroxy long-chain fatty acids, which are essential components of the cell walls of mycobacteria and related bacteria such as Nocardia and Rhodococcus. The structures of mycolic acids are composed of a meromycolic chain and an alpha-branch. Functional groups and carbon chain lengths vary depending on the genus, species and strain levels of bacteria. Corynebacteria also synthesize mycolic acids, called corynomycolic acids, which are shorter and less modified than mycobacterial mycolic acids. In mycobacteria, the biosynthetic pathway starts with de novo synthesis and elongation of fatty acids by FAS I and FAS II, respectively. FAS II products undergo further elongation, desaturation and modification to produce meromycolic acids, while carboxylation of very-long-chain acyl-CoA further elongated by FAS I yields carboxyacyl-CoA (alpha-branch). Mycolic beta-ketoester formed by condensation of the activated meromycolic chain and the carboxylated acyl chain, upon reduction, leads to the mature mycolate, TMM (trehalose monomycolate). Mycolyltransferase (Ag85) then catalyzes the transfer of a mycolate from TMM to the cell wall arabinogalactan and to other TMMs to form mAGP and TDM (trehalose dimycolate), respectively.

Reactions:
  Malonyl-CoA + Acyl-carrier protein => Malonyl-[acyl-carrier protein]. Malonyl-CoA + Acyl-carrier protein <=> CoA + Malonyl-[acyl-carrier protein] (R01626, EC 2.3.1.39). Catalysed by [acyl-carrier-protein] S-malonyltransferase: Sulba_0581.
  Apo-[acyl-carrier protein] => Acyl-carrier protein. CoA + Apo-[acyl-carrier protein] <=> Adenosine 3',5'-bisphosphate + Acyl-carrier protein (R01625, EC 2.7.8.7). Catalysed by holo-[acyl-carrier protein] synthase: Sulba_0934.

Other genes on the map:
  Sulba_1930: acyl carrier protein [K02078]
  Sulba_2250: phosphopantetheine-containing protein [K02078]
  Sulba_2263: acyl carrier protein [K02078]
